Transport in Lactobacillus mellifer Bin4
Subsystem of EMBL GEMs Lactobacillus mellifer Bin4, a genome-scale metabolic model of Lactobacillus mellifer Bin4. It holds 80 reactions and 57 genes.
The model file names no subsystems; reactions are grouped by the subsystem or pathway that their identifiers have in BiGG, VMH, KEGG or MetaCyc, so a group may be only a fragment of its pathway.

- L Arabinitol [extracellular space] ⇌ L Arabinitol [cytosol]. L arabinitol transport via passive diffusion, no gene assigned.
- Putrescine [cytosol] + Agmatine [periplasm] ⇌ Agmatine [cytosol] + Putrescine [periplasm]. Agmatine/putrescine antiporter (periplasm), encoded by WP_084616688.1.
- L-Aspartate [extracellular space] + H+ [extracellular space] ⇌ L-Aspartate [cytosol] + H+ [cytosol]. L aspartate reversible transport via proton symport, encoded by WP_046315449.1.
- Beta-Alanine [extracellular space] + H+ [extracellular space] → Beta-Alanine [cytosol] + H+ [cytosol]. Beta Alanine transport in via proton symport, encoded by WP_084616688.1.
- Calcium [cytosol] + H+ [extracellular space] ⇌ H+ [cytosol] + Calcium [extracellular space]. Calcium transport inout via proton antiporter, no gene assigned.
- ATP [cytosol] + Cadmium [cytosol] + H2O [cytosol] → ADP [cytosol] + H+ [cytosol] + Phosphate [cytosol] + Cadmium [extracellular space]. Cadmium transport out via ABC system (EC 3.6.3.46), encoded by WP_046315187.1.
- Cadmium [cytosol] + H+ [extracellular space] + Potassium [extracellular space] → H+ [cytosol] + Potassium [cytosol] + Cadmium [extracellular space]. Cadminum transport out via antiport, encoded by WP_046315671.1.
- ATP [cytosol] + H2O [cytosol] + Cellulose (n=6 repeating units) [extracellular space] → ADP [cytosol] + H+ [cytosol] + Phosphate [cytosol] + Cellulose (n=6 repeating units) [cytosol]. Oligo-cellulose (6) transport via ABC system, no gene assigned.
- H+ [cytosol] + 2 Chloride [extracellular space] ⇌ 2 Chloride [cytosol] + H+ [extracellular space]. Chloride transport via proton antiport (2:1) (periplasm), no gene assigned.
- ATP [cytosol] + H2O [cytosol] + Co2+ [extracellular space] → ADP [cytosol] + Co2+ [cytosol] + H+ [cytosol] + Phosphate [cytosol]. Cobalt transport via ABC system, encoded by WP_046315644.1 and WP_046315646.1 and WP_046315648.1.
- Cytosine [extracellular space] + H+ [extracellular space] → Cytosine [cytosol] + H+ [cytosol]. Cytosine transport in via proton symport, encoded by WP_046315352.1.
- H+ [extracellular space] + Diacetyl [cytosol] → H+ [cytosol] + Diacetyl [extracellular space]. Diacetyl transport out via proton antiport, no gene assigned.
- D-Alanine [extracellular space] + H+ [extracellular space] ⇌ D-Alanine [cytosol] + H+ [cytosol]. D-alanine transport via proton symport, encoded by WP_084616689.1 or WP_084616714.1.
- Dodecanoate (n-C12:0) [periplasm] + H+ [periplasm] → Dodecanoate (n-C12:0) [cytosol] + H+ [cytosol]. Dodecanoate transport via proton symport, no gene assigned.
- H+ [extracellular space] + Dextrin [extracellular space] → H+ [cytosol] + Dextrin [cytosol]. Dextrin transport in via proton symport, no gene assigned.
- Dihydroxyacetone [extracellular space] ⇌ Dihydroxyacetone [cytosol]. Dihydroxyacetone transport via facilitated diffusion, no gene assigned.
- ATP [cytosol] + H2O [cytosol] + Cys-Gly [extracellular space] → ADP [cytosol] + Cys-Gly [cytosol] + H+ [cytosol] + Phosphate [cytosol]. Dipeptide transport via ABC system  cgly, encoded by WP_046315425.1 and WP_046317620.1 and WP_046317622.1 and WP_046317624.1.
- H+ [extracellular space] + D-Serine [extracellular space] ⇌ H+ [cytosol] + D-Serine [cytosol]. D-serine transport via proton symport, encoded by WP_084616689.1 or WP_084616714.1.
- ATP [cytosol] + H2O [cytosol] + Fe2+ [extracellular space] → ADP [cytosol] + Fe2+ [cytosol] + H+ [cytosol] + Phosphate [cytosol]. Iron (II) transport via ABC system, encoded by WP_046317876.1.
- Fe3+ [extracellular space] → Fe3+ [cytosol]. Ferric iron uptake, plasma membrane, no gene assigned.
- H+ [extracellular space] + Folate [extracellular space] ⇌ H+ [cytosol] + Folate [cytosol]. Folate transport via proton simport, no gene assigned.
- Phosphoenolpyruvate [cytosol] + D-Fructose [extracellular space] → D-Fructose 1-phosphate [cytosol] + Pyruvate [cytosol]. D-fructose transport via PEP:Pyr PTS, encoded by WP_046316570.1 or (WP_046316570.1 and WP_046316974.1 and WP_046316975.1) or (WP_046316300.1 and WP_046316315.1 and WP_046316317.1 and WP_046316974.1 and WP_046316975.1 and WP_046317598.1).
- Fumarate [extracellular space] + H+ [extracellular space] ⇌ Fumarate [cytosol] + H+ [cytosol]. Fumarate reversible transport via symport, encoded by WP_084616622.1.
- Phosphoenolpyruvate [cytosol] + Galactitol [extracellular space] → Galactitol 1-phosphate [cytosol] + Pyruvate [cytosol]. Galactitol transport via PEP:Pyr PTS, encoded by WP_046317805.1 and WP_046317806.1 and WP_084616609.1.
- D-Gluconate [extracellular space] + H+ [extracellular space] ⇌ D-Gluconate [cytosol] + H+ [cytosol]. D-gluconate transport via proton symport, reversible, encoded by WP_046315156.1.
- ATP [cytosol] + H2O [cytosol] + L-Glutamine [extracellular space] → ADP [cytosol] + L-Glutamine [cytosol] + H+ [cytosol] + Phosphate [cytosol]. L-glutamine transport via ABC system (EC 3.6.3.21), encoded by WP_046317605.1 and WP_046317607.1 and WP_046317609.1 and WP_046317610.1.
- ATP [cytosol] + H2O [cytosol] + L-Glutamate [extracellular space] → ADP [cytosol] + L-Glutamate [cytosol] + H+ [cytosol] + Phosphate [cytosol]. L-glutamate transport via ABC system (EC 3.6.3.21), encoded by WP_046315529.1 and WP_046315531.1.
- L-Glutamate [extracellular space] + H+ [extracellular space] ⇌ L-Glutamate [cytosol] + H+ [cytosol]. L glutamate transport via proton symport  reversible, encoded by WP_046315449.1.
- ATP [cytosol] + H2O [cytosol] + Beta-1,3/1,4-glucan (Barley, n=6, Glc beta1->3,4 Glc) [extracellular space] → ADP [cytosol] + H+ [cytosol] + Phosphate [cytosol] + Beta-1,3/1,4-glucan (Barley, n=6, Glc beta1->3,4 Glc) [cytosol]. Glucan transport via ATP transporter, no gene assigned.
- ATP [cytosol] + H2O [cytosol] + Beta-1,3/1,4-glucan (Barley, n=4, Glc beta1->3,4 Glc) [extracellular space] → ADP [cytosol] + H+ [cytosol] + Phosphate [cytosol] + Beta-1,3/1,4-glucan (Barley, n=4, Glc beta1->3,4 Glc) [cytosol]. Glucan transport via ATP transporter, no gene assigned.
- L-Glutamate [extracellular space] + Sodium [extracellular space] → L-Glutamate [cytosol] + Sodium [cytosol]. Na+/glutamate symport, encoded by WP_046315449.1.
- ATP [cytosol] + H2O [cytosol] + Glycine betaine [extracellular space] → ADP [cytosol] + Glycine betaine [cytosol] + H+ [cytosol] + Phosphate [cytosol]. Glycine betaine transport via ABC system, encoded by WP_046315563.1 and WP_046315565.1 and WP_084616690.1.
- Glycine betaine [extracellular space] + H+ [extracellular space] ⇌ Glycine betaine [cytosol] + H+ [cytosol]. Glycine betaine transport via proton symport, reversible, no gene assigned.
- Glycerol [extracellular space] → Glycerol [cytosol]. Glycerol transport via uniport (facilitated diffusion), encoded by WP_046317762.1.
- H+ [periplasm] + Hexadecanoate (n-C16:0) [periplasm] → H+ [cytosol] + Hexadecanoate (n-C16:0) [cytosol]. Hexadecanoate transport via proton symport, no gene assigned.
- H+ [extracellular space] + L-Isoleucine [extracellular space] ⇌ H+ [cytosol] + L-Isoleucine [cytosol]. L isoleucine reversible transport via proton symport, no gene assigned.
- H+ [extracellular space] + Myo-Inositol [extracellular space] ⇌ H+ [cytosol] + Myo-Inositol [cytosol]. Inositol transport in via proton symport, encoded by WP_046317671.1.
- H+ [extracellular space] + L-Leucine [extracellular space] ⇌ H+ [cytosol] + L-Leucine [cytosol]. L leucine reversible transport via proton symport, no gene assigned.
- ATP [cytosol] + H2O [cytosol] + Laminaribiose [extracellular space] → ADP [cytosol] + H+ [cytosol] + Phosphate [cytosol] + Laminaribiose [cytosol]. Laminoribiose transport via ABC-transporter, no gene assigned.
- H+ [extracellular space] + L-Malate [extracellular space] ⇌ H+ [cytosol] + L-Malate [cytosol]. L malate reversible transport via proton symport, encoded by WP_084616622.1.
- ATP [cytosol] + H2O [cytosol] + Maltoheptaose [extracellular space] → ADP [cytosol] + H+ [cytosol] + Maltoheptaose [cytosol] + Phosphate [cytosol]. MALTHPabc, no gene assigned.
- H+ [extracellular space] + D-Mannose 6-phosphate [extracellular space] ⇌ H+ [cytosol] + D-Mannose 6-phosphate [cytosol]. MAN6P transport inout via proton symport, no gene assigned.
- ATP [cytosol] + H2O [cytosol] + L-Methionine [extracellular space] → ADP [cytosol] + H+ [cytosol] + L-Methionine [cytosol] + Phosphate [cytosol]. L-methionine transport via ABC system, encoded by (WP_046315332.1 and WP_046316488.1 and WP_046316490.1) or (WP_046316488.1 and WP_046316490.1 and WP_046316493.1).
- ATP [cytosol] + H2O [cytosol] + L Methionine S oxide [extracellular space] → ADP [cytosol] + H+ [cytosol] + Phosphate [cytosol] + L Methionine S oxide [cytosol]. L methionine S oxide transport via ABC system, encoded by WP_046315332.1 and WP_046316488.1 and WP_046316490.1.
- ATP [cytosol] + H2O [cytosol] + Magnesium [extracellular space] → ADP [cytosol] + H+ [cytosol] + Magnesium [cytosol] + Phosphate [cytosol]. Magnesium transport via ABC system (EC 3.6.3.2), encoded by WP_046316429.1.
- Magnesium [extracellular space] → Magnesium [cytosol]. Magnesium transport in/out via permease (no H+), encoded by WP_046316957.1.
- Phosphoenolpyruvate [cytosol] + D-Mannitol [extracellular space] → D-Mannitol 1-phosphate [cytosol] + Pyruvate [cytosol]. Mannitol transport via PEP:Pyr PTS, encoded by WP_046316974.1 and WP_046316975.1 and WP_046317800.1.
- H+ [extracellular space] + Mn2+ [extracellular space] → H+ [cytosol] + Mn2+ [cytosol]. Manganese transport in via proton symport, encoded by WP_046315259.1.
- Sodium [cytosol] + 2 H+ [extracellular space] → 2 H+ [cytosol] + Sodium [extracellular space]. Sodium proton antiporter (H:NA is 2), encoded by WP_046317893.1.
- H+ [periplasm] + Undecaprenyl diphosphate galactose-rhamnose-mannose-abequose-acetyl [cytosol] → H+ [cytosol] + Undecaprenyl diphosphate galactose-rhamnose-mannose-abequose-acetyl [periplasm]. O-antigen unit (O5) translocase, no gene assigned.
- Undecaprenyl diphosphate galactose-rhamnose-mannose-abequose-acetyl [periplasm] → Undecaprenyl diphosphate galactose-rhamnose-mannose-abequose-acetyl [extracellular space]. O-antigen unit (O5) translocase, no gene assigned.
- H+ [periplasm] + Octadecanoate (n-C18:0) [periplasm] → H+ [cytosol] + Octadecanoate (n-C18:0) [cytosol]. Octadecanoate transport via proton symport, no gene assigned.
- H+ [periplasm] + Octadecenoate (n-C18:1) [periplasm] → H+ [cytosol] + Octadecenoate (n-C18:1) [cytosol]. Octadecenoate transport via proton symport, no gene assigned.
- Phthiocerol dimycocerosate A (Mtb) [cytosol] → Phthiocerol dimycocerosate A (Mtb) [extracellular space]. Pdima translocase, no gene assigned.
- H+ [extracellular space] + L-Phenylalanine [extracellular space] ⇌ H+ [cytosol] + L-Phenylalanine [cytosol]. L phenylalanine reversible transport via proton symport, encoded by WP_084616688.1.
- ATP [cytosol] + H2O [cytosol] + Phosphate [extracellular space] → ADP [cytosol] + H+ [cytosol] + 2 Phosphate [cytosol]. Phosphate transport via ABC system (EC 3.6.3.27), encoded by WP_046316893.1 or (WP_046316893.1 and WP_046316897.1 and WP_046316899.1 and WP_046316901.1).
- H+ [extracellular space] + Raffinose [extracellular space] → H+ [cytosol] + Raffinose [cytosol]. Raffinose transport in via proton symport, no gene assigned.
- H+ [extracellular space] + Riboflavin [extracellular space] → H+ [cytosol] + Riboflavin [cytosol]. Riboflavin transport in via proton symport, encoded by WP_046316537.1.
- H+ [extracellular space] + L-Serine [extracellular space] ⇌ H+ [cytosol] + L-Serine [cytosol]. L serine reversible transport via proton symport, encoded by WP_084616689.1 or WP_084616714.1.
- H+ [extracellular space] + Shikimate [extracellular space] ⇌ H+ [cytosol] + Shikimate [cytosol]. SKMt2, no gene assigned.
- H+ [extracellular space] + Sulfate [extracellular space] → H+ [cytosol] + Sulfate [cytosol]. Sulfate transport in via proton symport, no gene assigned.
- ATP [cytosol] + H2O [cytosol] + Spermidine [extracellular space] → ADP [cytosol] + H+ [cytosol] + Phosphate [cytosol] + Spermidine [cytosol]. Spermidine transport via ABC system (EC 3.6.3.31), no gene assigned.
- Sulfur [extracellular space] ⇌ Sulfur [cytosol]. Sulfur diffusion, spontaneous (no gene).
- ATP [cytosol] + H2O [cytosol] + Sulfoacetate [extracellular space] → ADP [cytosol] + H+ [cytosol] + Phosphate [cytosol] + Sulfoacetate [cytosol]. Sulfoacetate transport via ABC system, no gene assigned.
- H+ [extracellular space] + Thymidine [extracellular space] → H+ [cytosol] + Thymidine [cytosol]. Thymidine transport in via proton symport, no gene assigned.
- Phosphoenolpyruvate [cytosol] + Trehalose [extracellular space] → Pyruvate [cytosol] + Alpha,alpha'-Trehalose 6-phosphate [cytosol]. Trehalose transport via PEP:Pyr PTS (EC 2.7.1.69), no gene assigned.
- H+ [extracellular space] + L-Tryptophan [extracellular space] ⇌ H+ [cytosol] + L-Tryptophan [cytosol]. L tryptophan reversible transport via proton symport, no gene assigned.
- H+ [periplasm] + Tetradecanoate (n-C14:0) [periplasm] → H+ [cytosol] + Tetradecanoate (n-C14:0) [cytosol]. Tetradecanoate transport via proton symport, no gene assigned.
- H+ [extracellular space] + L-Tyrosine [extracellular space] ⇌ H+ [cytosol] + L-Tyrosine [cytosol]. L tyrosine reversible transport via proton symport, encoded by WP_084616688.1.
- H+ [extracellular space] + Uracil [extracellular space] → H+ [cytosol] + Uracil [cytosol]. Uracil transport in via proton symport, encoded by WP_046315213.1.
- H+ [extracellular space] + Urate [extracellular space] ⇌ H+ [cytosol] + Urate [cytosol]. Urate permease, encoded by WP_046315197.1.
- ATP [cytosol] + H2O [cytosol] + L-Valine [extracellular space] → ADP [cytosol] + H+ [cytosol] + Phosphate [cytosol] + L-Valine [cytosol]. L-valine transport via ABC system, no gene assigned.
- H+ [extracellular space] + Xanthine [extracellular space] → H+ [cytosol] + Xanthine [cytosol]. Xanthine transport in via proton symport, encoded by WP_046315197.1.
- ATP [cytosol] + H2O [cytosol] + Xylotriose [extracellular space] → ADP [cytosol] + H+ [cytosol] + Phosphate [cytosol] + Xylotriose [cytosol]. Xylotriose ABC transport, no gene assigned.
- ATP [cytosol] + H2O [cytosol] + Xylobiose [extracellular space] → ADP [cytosol] + H+ [cytosol] + Phosphate [cytosol] + Xylobiose [cytosol]. Xylobiose ABC transport, no gene assigned.
- H+ [extracellular space] + D-Xylose [extracellular space] → H+ [cytosol] + D-Xylose [cytosol]. D-xylose transport in via proton symport, encoded by WP_046317233.1.
- Citrate [extracellular space] + H+ [extracellular space] + Zinc [extracellular space] → Citrate [cytosol] + H+ [cytosol] + Zinc [cytosol]. Citrate transport in via Zn complex, no gene assigned.
- Zinc [cytosol] + H+ [extracellular space] + Potassium [extracellular space] → H+ [cytosol] + Potassium [cytosol] + Zinc [extracellular space]. Zinc transport out via antiport, encoded by WP_046315671.1.
- ATP [cytosol] + H2O [cytosol] + Cu2+ [extracellular space] → ADP [cytosol] + Cu2+ [cytosol] + H+ [cytosol] + Phosphate [cytosol]. Copper transport via ABC system (EC 3.6.3.4), no gene assigned.
- ATP [cytosol] + Cu2+ [cytosol] + H2O [cytosol] → ADP [cytosol] + H+ [cytosol] + Phosphate [cytosol] + Cu2+ [extracellular space]. Copper export via ATPase (EC 3.6.3.4), encoded by WP_046315224.1 or WP_084616681.1.

Genes: WP_084616688.1, WP_046315449.1, WP_046315187.1, WP_046315671.1, WP_046315644.1, WP_046315646.1, WP_046315648.1, WP_046315352.1, WP_046315224.1, WP_084616681.1, WP_084616689.1, WP_084616714.1, WP_046315425.1, WP_046317620.1, WP_046317622.1, WP_046317624.1, WP_046317876.1, WP_046316570.1, WP_046316974.1, WP_046316975.1, WP_046316300.1, WP_046316315.1, WP_046316317.1, WP_046317598.1, WP_084616622.1, WP_046317805.1, WP_046317806.1, WP_084616609.1, WP_046315156.1, WP_046317605.1, WP_046317607.1, WP_046317609.1, WP_046317610.1, WP_046315529.1, WP_046315531.1, WP_046315563.1, WP_046315565.1, WP_084616690.1, WP_046317762.1, WP_046317671.1, WP_046315332.1, WP_046316488.1, WP_046316490.1, WP_046316493.1, WP_046316429.1, WP_046316957.1, WP_046317800.1, WP_046315259.1, WP_046317893.1, WP_046316893.1, WP_046316897.1, WP_046316899.1, WP_046316901.1, WP_046316537.1, WP_046315213.1, WP_046315197.1, WP_046317233.1